One subsystem of EMBL GEMs Lysobacter arseniciresistens ZS79, a genome-scale metabolic model of Lysobacter arseniciresistens ZS79: 10 reactions and 12 genes.
The model file names no subsystems; reactions are grouped by the subsystem or pathway that their identifiers have in BiGG, VMH, KEGG or MetaCyc, so a group may be only a fragment of its pathway.

- 2-Amino-4-hydroxy-6-(erythro-1,2,3-trihydroxypropyl)dihydropteridine triphosphate + 3 H2O => Dihydroneopterin + 2 H+ + 3 Phosphate in the cytosol. Alkaline phosphatase  Dihydroneopterin (EC 3.1.3.1), encoded by WP_036208769.1.
- Glycolaldehyde + H2O + NAD+ => Glycolate + 2 H+ + NADH in the cytosol. Glycolaldehyde dehydrogenase (EC 1.2.1.21), encoded by WP_036207960.1.
- Glycine + NAD+ + 5,6,7,8-Tetrahydrofolate => CO2 + 5,10-Methylenetetrahydrofolate + NADH + Ammonium in the cytosol. Glycine Cleavage System (EC 2.1.2.10), encoded by WP_036207596.1 and WP_036207598.1 and WP_036208879.1 and WP_036212941.1.
- 5,10-Methylenetetrahydrofolate + NADP+ <=> 5,10-Methenyltetrahydrofolate + NADPH in the cytosol. Methylenetetrahydrofolate dehydrogenase (NADP) (EC 1.5.1.5), encoded by WP_036206115.1.
- H2O + 5,10-Methenyltetrahydrofolate <=> 10-Formyltetrahydrofolate + H+ in the cytosol. Methenyltetrahydrofolate cyclohydrolase (EC 3.5.4.9), encoded by WP_036206115.1.
- H2O + 5,10-Methenyltetrahydrofolate => 5-Formyltetrahydrofolate + H+ in the cytosol. Tetrahydrofolate aminomethyltransferase (EC 2.1.2.10), encoded by WP_036211831.1.
- 5-Formyltetrahydrofolate + H+ => H2O + 5,10-Methenyltetrahydrofolate in the cytosol. Aminomethyltransferase (EC 2.1.2.10), encoded by WP_036211471.1.
- 2 H+ + 5,10-Methylenetetrahydrofolate + NADPH => 5-Methyltetrahydrofolate + NADP+ in the cytosol. 5 10 methylenetetrahydrofolatereductase  NADPH (EC 1.5.1.20), encoded by WP_036207542.1.
- ATP + 2 Amino 4 hydroxy 6 hydroxymethyl 7 8 dihydropteridine => AMP + H+ + 2 Amino 4 hydroxy 6 hydroxymethyl 7 8 dihydropteridine diphosphate in the cytosol. 2-amino-4-hydroxy-6-hydroxymethyldihydropteridine diphosphokinase, encoded by WP_052101567.1.
- 4-Aminobenzoate + 2 Amino 4 hydroxy 6 hydroxymethyl 7 8 dihydropteridine diphosphate => Dihydropteroate + Diphosphate in the cytosol. Dihydropteroate synthase (EC 2.5.1.15), encoded by WP_036208839.1 or WP_052101567.1.

Subsystem: Folate Metabolism